One subsystem of 243061.5 (emmamglass/ProbioticsAndWomensHealth), a genome-scale metabolic model of Mycobacterium sherrisii: 10 reactions and 80 genes.
The model file names no subsystems; reactions are grouped by the subsystem or pathway that their identifiers have in BiGG, VMH, KEGG or MetaCyc, so a group may be only a fragment of its pathway.
The model names genes by KEGG entries, such as myo:OEM_26330. These are probably homologs, not this organism's own genes.

1. cis-2-Methyl-5-isopropylhexa-2,5-dienoyl-CoA hydro-lyase, EC 4.2.1.17
   cis-2-Methyl-5-isopropylhexa-2,5-dienoyl-CoA + H2O ⇌ 3-Hydroxy-2,6-dimethyl-5-methylene-heptanoyl-CoA  (cytosol)
   Genes: myo:OEM_26330 or mfj:MFLOJ_26000 or mye:AB431_01850 or mav:MAV_4951 or mav:MAV_1028 or mfj:MFLOJ_11180 or mshg:MSG_04737 or mfj:MFLOJ_47140 or mid:MIP_01012 or mchi:AN480_04935 or mfj:MFLOJ_26370 or mkn:MKAN_13990 or mfj:MFLOJ_41480 or mmv:MYCMA_0431 or mfj:MFLOJ_17980 or hyz:AXW84_08560 or mfj:MFLOJ_25980 or mfj:MFLOJ_45810 or mfj:MFLOJ_55030 or cdn:BN940_16511 or mshg:MSG_03954 or mfj:MFLOJ_30940 or mpa:MAP_0683 or mkn:MKAN_18175 or mfj:MFLOJ_40860 or mfj:MFLOJ_07420 or mfj:MFLOJ_05350 or sphr:BSY17_3474 or mpa:MAP_1486c or mhas:MHAS_00736 or mcht:MCHIJ_42380 or mfj:MFLOJ_50720 or mshg:MSG_03862 or mfj:MFLOJ_14000 or mshg:MSG_01732 or mshg:MSG_04212 or mfj:MFLOJ_51890

2. trans-2-Methyl-5-isopropylhexa-2,5-dienoyl-CoA hydro-lyase, EC 4.2.1.17
   trans-2-Methyl-5-isopropylhexa-2,5-dienoyl-CoA + H2O ⇌ 3-Hydroxy-2,6-dimethyl-5-methylene-heptanoyl-CoA  (cytosol)
   Genes: myo:OEM_26330 or mfj:MFLOJ_26000 or mye:AB431_01850 or mav:MAV_4951 or mav:MAV_1028 or mfj:MFLOJ_11180 or mshg:MSG_04737 or mfj:MFLOJ_47140 or mid:MIP_01012 or mchi:AN480_04935 or mfj:MFLOJ_26370 or mkn:MKAN_13990 or mfj:MFLOJ_41480 or mmv:MYCMA_0431 or mfj:MFLOJ_17980 or hyz:AXW84_08560 or mfj:MFLOJ_25980 or mfj:MFLOJ_45810 or mfj:MFLOJ_55030 or cdn:BN940_16511 or mshg:MSG_03954 or mfj:MFLOJ_30940 or mpa:MAP_0683 or mkn:MKAN_18175 or mfj:MFLOJ_40860 or mfj:MFLOJ_07420 or mfj:MFLOJ_05350 or sphr:BSY17_3474 or mpa:MAP_1486c or mhas:MHAS_00736 or mcht:MCHIJ_42380 or mfj:MFLOJ_50720 or mshg:MSG_03862 or mfj:MFLOJ_14000 or mshg:MSG_01732 or mshg:MSG_04212 or mfj:MFLOJ_51890

3. 4-isopropenyl-7-methyloxepan-2-one lactonohydrolase, EC 3.1.1.83
   (4S,7R)-4-Isopropenyl-7-methyl-2-oxo-oxepanone + H2O → (3S)-6-Hydroxy-3-isopropenyl-heptanoate + H+  (cytosol)
   Genes: acm:AciX9_4484 or pla:Plav_0870 or mhey:H2LOC_009330 or metd:C0214_05695 or age:AA314_00828 or lmoi:VV02_08280 or rrz:CS378_23610 or lmoi:VV02_16325 or pmob:HG718_09215 or mid:MIP_04719 or mste:MSTE_01521 or mkn:MKAN_17670 or mfj:MFLOJ_25420 or mlv:CVS47_01889 or paut:Pdca_38290 or nad:NCTC11293_06010 or kphy:AOZ06_24390

4. Aldehyde:NAD+ oxidoreductase, EC 1.2.1.3
   Perillaldehyde + H2O + NAD ⇌ Perillic acid + NADH + 2 H+  (cytosol)
   Genes: mft:XA26_02710 or sld:T261_0279 or mmal:CKJ54_05745 or mfj:MFLOJ_30930 or mshg:MSG_00310 or myo:OEM_06140 or myo:OEM_15090 or myo:OEM_50510 or ndk:I601_0325 or mit:OCO_12500

5. limonene,NADPH:oxygen oxidoreductase, EC 1.14.13.107
   (+)-Limonene + NADPH + O2 + H+ → Limonene oxide + H2O + NADP  (cytosol)
   Genes: myv:G155_01850 or src:M271_44285 or mfj:MFLOJ_05070 or mmin:MMIN_12950 or mfj:MFLOJ_40140 or mche:BB28_02480 or pla:Plav_1646 or sphm:G432_04655 or mgo:AFA91_09645 or phb:HYN04_12230 or mid:MIP_03599 or thaa:CFI11_01855

6. (S)-limonene,NADH:oxygen oxidoreductase, EC 1.14.13.107
   Limonene + NADH + O2 + H+ → (4S)-Limonene-1,2-epoxide + H2O + NAD  (cytosol)
   Genes: myv:G155_01850 or src:M271_44285 or mfj:MFLOJ_05070 or mmin:MMIN_12950 or mfj:MFLOJ_40140 or mche:BB28_02480 or pla:Plav_1646 or sphm:G432_04655 or mgo:AFA91_09645 or phb:HYN04_12230 or mid:MIP_03599 or thaa:CFI11_01855

7. Limonene 1,2-Monooxygenase, EC 1.14.13.107
   NADH + O2 + H+ + (+)-Limonene → H2O + NAD + Limonene oxide  (cytosol)
   Genes: myv:G155_01850 or src:M271_44285 or mfj:MFLOJ_05070 or mmin:MMIN_12950 or mfj:MFLOJ_40140 or mche:BB28_02480 or pla:Plav_1646 or sphm:G432_04655 or mgo:AFA91_09645 or phb:HYN04_12230 or mid:MIP_03599 or thaa:CFI11_01855

8. (S)-limonene,NADPH:oxygen oxidoreductase, EC 1.14.13.107
   NADPH + O2 + H+ + Limonene → H2O + NADP + (4S)-Limonene-1,2-epoxide  (cytosol)
   Genes: myv:G155_01850 or src:M271_44285 or mfj:MFLOJ_05070 or mmin:MMIN_12950 or mfj:MFLOJ_40140 or mche:BB28_02480 or pla:Plav_1646 or sphm:G432_04655 or mgo:AFA91_09645 or phb:HYN04_12230 or mid:MIP_03599 or thaa:CFI11_01855

9. limonene-1,2-epoxide hydrolase, EC 3.3.2.8
   (1R,2R,4S)-1-methyl-4-(prop-1-en-2-yl)cyclohexane-1,2-diol → H2O + (4S)-Limonene-1,2-epoxide  (cytosol)
   Genes: patr:EV46_14185 or mfj:MFLOJ_04160 or mche:BB28_16910 or myo:OEM_35050

10. limonene-1,2-epoxide hydrolase, EC 3.3.2.8
   Limonene-1,2-diol → Limonene oxide + H2O  (cytosol)
   Genes: patr:EV46_14185 or mfj:MFLOJ_04160 or mche:BB28_16910 or myo:OEM_35050

Subsystem: Limonene and pinene degradation